A KEGG organism pathway
Organism: Evansella cellulosilytica (Prokaryotes > Bacteria > Bacilli > Evansella)
Genes are placed on KEGG's reference pathway by orthology. The organism may not use every step.

[Reaction sequence 1]
1. Uracil <=> 5,6-Dihydrouracil. 5,6-Dihydrouracil + NAD+ <=> Uracil + NADH + H+ (R00977, EC 1.3.1.1). Catalysed by dihydropyrimidine dehydrogenase (NAD+) subunit PreT: Bcell_1312; dihydropyrimidine dehydrogenase (NAD+) subunit PreA: Bcell_1313.
2. 5,6-Dihydrouracil <=> 3-Ureidopropionate. 5,6-Dihydrouracil + H2O <=> 3-Ureidopropionate (R02269, EC 3.5.2.2). Catalysed by dihydropyrimidinase: Bcell_1314.
3. 3-Ureidopropionate => beta-Alanine. 3-Ureidopropionate + H2O <=> beta-Alanine + CO2 + Ammonia (R00905, EC 3.5.1.6). Catalysed by beta-ureidopropionase: Bcell_1311.
4. New starting compound: Thymine <=> (R)-5,6-Dihydrothymine. (R)-5,6-Dihydrothymine + NAD+ <=> Thymine + NADH + H+ (R11026, EC 1.3.1.1). Catalysed by dihydropyrimidine dehydrogenase (NAD+) subunit PreT: Bcell_1312; dihydropyrimidine dehydrogenase (NAD+) subunit PreA: Bcell_1313.
5. (R)-5,6-Dihydrothymine <=> (R)-3-Ureidoisobutyrate. (R)-5,6-Dihydrothymine + H2O <=> (R)-3-Ureidoisobutyrate (R03055, EC 3.5.2.2). Catalysed by dihydropyrimidinase: Bcell_1314.
6. (R)-3-Ureidoisobutyrate => (R)-3-Amino-2-methylpropanoate. (R)-3-Ureidoisobutyrate + H2O <=> (R)-3-Amino-2-methylpropanoate + CO2 + Ammonia (R04666, EC 3.5.1.6). Catalysed by beta-ureidopropionase: Bcell_1311.

[Reaction sequence 2]
1. UMP <=> UDP. ATP + UMP <=> ADP + UDP (R00158, EC 2.7.4.22). Catalysed by uridylate kinase: Bcell_2468.
2. UDP <=> UTP. ATP + UDP <=> ADP + UTP (R00156, EC 2.7.4.6). Catalysed by nucleoside-diphosphate kinase: Bcell_1871.
3. UTP => CTP. ATP + UTP + Ammonia <=> ADP + Orthophosphate + CTP (R00571, EC 6.3.4.2). Catalysed by CTP synthase: Bcell_4110. Alternatively: ATP + UTP + L-Glutamine + H2O <=> ADP + Orthophosphate + CTP + L-Glutamate (R00573, EC 6.3.4.2). Catalysed by CTP synthase: Bcell_4110.
4. CTP <=> CDP. ATP + CDP <=> ADP + CTP (R00570, EC 2.7.4.6). Catalysed by nucleoside-diphosphate kinase: Bcell_1871.

[Reaction sequence 3]
1. ADP => dADP. dADP + Thioredoxin disulfide + H2O <=> Thioredoxin + ADP (R02017, EC 1.17.4.1). Catalysed by ribonucleoside-diphosphate reductase alpha chain: Bcell_4191, Bcell_1691; ribonucleoside-diphosphate reductase beta chain: Bcell_4190.
2. dADP => dATP. ATP + dADP <=> ADP + dATP (R01137, EC 2.7.4.6). Catalysed by nucleoside-diphosphate kinase: Bcell_1871.
3. New starting compound: GDP => dGDP. dGDP + Thioredoxin disulfide + H2O <=> GDP + Thioredoxin (R02019, EC 1.17.4.1). Catalysed by ribonucleoside-diphosphate reductase alpha chain: Bcell_4191, Bcell_1691; ribonucleoside-diphosphate reductase beta chain: Bcell_4190.
4. dGDP => dGTP. ATP + dGDP <=> ADP + dGTP (R01857, EC 2.7.4.6). Catalysed by nucleoside-diphosphate kinase: Bcell_1871.
5. New starting compound: CDP => dCDP. dCDP + Thioredoxin disulfide + H2O <=> Thioredoxin + CDP (R02024, EC 1.17.4.1). Catalysed by ribonucleoside-diphosphate reductase alpha chain: Bcell_4191, Bcell_1691; ribonucleoside-diphosphate reductase beta chain: Bcell_4190.
6. dCDP <=> dCTP. ATP + dCDP <=> ADP + dCTP (R02326, EC 2.7.4.6). Catalysed by nucleoside-diphosphate kinase: Bcell_1871.
7. New starting compound: UDP => dUDP. dUDP + Thioredoxin disulfide + H2O <=> Thioredoxin + UDP (R02018, EC 1.17.4.1). Catalysed by ribonucleoside-diphosphate reductase alpha chain: Bcell_4191, Bcell_1691; ribonucleoside-diphosphate reductase beta chain: Bcell_4190.
8. dUDP <=> dUTP. ATP + dUDP <=> ADP + dUTP (R02331, EC 2.7.4.6). Catalysed by nucleoside-diphosphate kinase: Bcell_1871.

[Reaction sequence 4]
1. L-Glutamine => Carbamoyl phosphate. 2 ATP + L-Glutamine + HCO3- + H2O <=> 2 ADP + Orthophosphate + L-Glutamate + Carbamoyl phosphate (R00575, EC 6.3.5.5). Catalysed by carbamoyl-phosphate synthase large subunit: Bcell_3608, Bcell_2567, Bcell_4200; carbamoyl-phosphate synthase small subunit: Bcell_2568, Bcell_4201.
2. Carbamoyl phosphate => N-Carbamoyl-L-aspartate. Carbamoyl phosphate + L-Aspartate <=> Orthophosphate + N-Carbamoyl-L-aspartate (R01397, EC 2.1.3.2). Catalysed by aspartate carbamoyltransferase catalytic subunit: Bcell_2570.
3. N-Carbamoyl-L-aspartate <=> (S)-Dihydroorotate. (S)-Dihydroorotate + H2O <=> N-Carbamoyl-L-aspartate (R01993, EC 3.5.2.3). Catalysed by dihydroorotase: Bcell_2569, Bcell_3701.
4. (S)-Dihydroorotate <=> Orotate. (S)-Dihydroorotate + Quinone <=> Orotate + Hydroquinone (R01868, EC 1.3.5.2). Catalysed by dihydroorotate dehydrogenase: Bcell_0807. Alternatively: (S)-Dihydroorotate + NAD+ <=> Orotate + H+ + NADH (R01869, EC 1.3.1.14). Catalysed by dihydroorotate dehydrogenase electron transfer subunit: Bcell_2566; dihydroorotate dehydrogenase (NAD+) catalytic subunit: Bcell_2565.
5. Orotate + 5-Phospho-alpha-D-ribose 1-diphosphate <=> Orotidine 5'-phosphate. Orotidine 5'-phosphate + Diphosphate <=> Orotate + 5-Phospho-alpha-D-ribose 1-diphosphate (R01870, EC 2.4.2.10). Catalysed by orotate phosphoribosyltransferase: Bcell_2563.
6. Orotidine 5'-phosphate => UMP. Orotidine 5'-phosphate <=> UMP + CO2 (R00965, EC 4.1.1.23). Catalysed by orotidine-5'-phosphate decarboxylase: Bcell_2564.

[Reaction sequence 5 (genes listed for only part of it)]
1. UDP => dUDP. Reaction R02018 (Bcell_4191, Bcell_1691, Bcell_4190), as in step 7 of reaction sequence 3.
2. dUDP <=> dUTP. Reaction R02331 (Bcell_1871), as in step 8 of reaction sequence 3.
3. dUTP => dUMP. Reaction R02100. No gene is listed for this step.
4. dUMP => dTMP. dUMP + 5,10-Methylenetetrahydrofolate <=> Dihydrofolate + dTMP (R02101, EC 2.1.1.45). Catalysed by thymidylate synthase: Bcell_3426.
5. dTMP => dTDP. ATP + dTMP <=> ADP + dTDP (R02094, EC 2.7.4.9). Catalysed by dTMP kinase: Bcell_0030.
6. dTDP <=> dTTP. ATP + dTDP <=> ADP + dTTP (R02093, EC 2.7.4.6). Catalysed by nucleoside-diphosphate kinase: Bcell_1871.

[Further reactions]
- (Z)-3-Ureidoacrylate peracid => (Z)-3-Peroxyaminoacrylate. (Z)-3-Ureidoacrylate peracid + H2O <=> (Z)-3-Peroxyaminoacrylate + Carbamate (R09947, EC 3.5.1.110). Catalysed by ureidoacrylate peracid hydrolase: Bcell_1238.
- Uracil => UMP. UMP + Diphosphate <=> Uracil + 5-Phospho-alpha-D-ribose 1-diphosphate (R00966, EC 2.4.2.9). Catalysed by uracil phosphoribosyltransferase: Bcell_4080; pyrimidine operon attenuation protein / uracil phosphoribosyltransferase: Bcell_2572.
- UMP => Uridine. UMP + H2O <=> Uridine + Orthophosphate (R00963, EC 3.1.3.5, 3.1.3.-). Catalysed by 5'-nucleotidase: Bcell_3429; pyrimidine 5'-nucleotidase: Bcell_1658.
- Uridine => UMP. ATP + Uridine <=> ADP + UMP (R00964, EC 2.7.1.48). Catalysed by uridine kinase: Bcell_1534.
- Uridine => UMP. UTP + Uridine <=> UDP + UMP (R00967). Catalysed by uridine kinase: Bcell_1534.
- Uridine => UMP. GTP + Uridine <=> GDP + UMP (R00968, EC 2.7.1.48). Catalysed by uridine kinase: Bcell_1534.
- Uridine => UMP. ITP + Uridine <=> IDP + UMP (R00970). Catalysed by uridine kinase: Bcell_1534.
- Uridine <=> Uracil. Uridine + Orthophosphate <=> Uracil + alpha-D-Ribose 1-phosphate (R01876, EC 2.4.2.2). Catalysed by pyrimidine-nucleoside phosphorylase: Bcell_1791.
- Uridine => UMP. dGTP + Uridine <=> dGDP + UMP (R01880). Catalysed by uridine kinase: Bcell_1534.
- Uridine => UMP. dTTP + Uridine <=> dTDP + UMP (R02097). Catalysed by uridine kinase: Bcell_1534.
- Uridine => UMP. dCTP + Uridine <=> dCDP + UMP (R02327). Catalysed by uridine kinase: Bcell_1534.
- Uridine => UMP. dUTP + Uridine <=> dUDP + UMP (R02332). Catalysed by uridine kinase: Bcell_1534.
- dUMP => dUDP. ATP + dUMP <=> ADP + dUDP (R02098, EC 2.7.4.9). Catalysed by dTMP kinase: Bcell_0030.
- dUMP => Deoxyuridine. dUMP + H2O <=> Deoxyuridine + Orthophosphate (R02102, EC 3.1.3.5, 3.1.3.-). Catalysed by 5'-nucleotidase: Bcell_3429; pyrimidine 5'-nucleotidase: Bcell_1658.
- Deoxyuridine => dUMP. ATP + Deoxyuridine <=> ADP + dUMP (R02099, EC 2.7.1.21). Catalysed by thymidine kinase: Bcell_4099.
- Deoxyuridine <=> Uracil. Deoxyuridine + Orthophosphate <=> Uracil + 2-Deoxy-D-ribose 1-phosphate (R02484, EC 2.4.2.2). Catalysed by pyrimidine-nucleoside phosphorylase: Bcell_1791.
- dTMP => Thymidine. dTMP + H2O <=> Thymidine + Orthophosphate (R01569, EC 3.1.3.5, 3.1.3.-). Catalysed by 5'-nucleotidase: Bcell_3429; pyrimidine 5'-nucleotidase: Bcell_1658.
- Thymidine => dTMP. ATP + Thymidine <=> ADP + dTMP (R01567, EC 2.7.1.21). Catalysed by thymidine kinase: Bcell_4099.
- Thymidine <=> Thymine + 2-Deoxy-D-ribose 1-phosphate. Thymidine + Orthophosphate <=> Thymine + 2-Deoxy-D-ribose 1-phosphate (R01570, EC 2.4.2.2). Catalysed by pyrimidine-nucleoside phosphorylase: Bcell_1791.
- dTTP => dTMP. dTTP + H2O <=> dTMP + Diphosphate (R11323, EC 3.6.1.-). Catalysed by nucleoside triphosphate pyrophosphatase: Bcell_3092.
- Ureidoacrylate => Aminoacrylate + Carbamate. Ureidoacrylate + H2O <=> Aminoacrylate + Carbamate (R09980, EC 3.5.1.110). Catalysed by ureidoacrylate peracid hydrolase: Bcell_1238.
- UTP => UMP. UTP + H2O <=> UMP + Diphosphate (R00662, EC 3.6.1.-). Catalysed by nucleoside triphosphate pyrophosphatase: Bcell_3092.
- UTP => dUTP. UTP + Formate <=> dUTP + CO2 + H2O (R11635, EC 1.1.98.6). Catalysed by ribonucleoside-triphosphate reductase (formate): Bcell_4189.
- CTP => CMP. CTP + H2O <=> CMP + Diphosphate (R00515, EC 3.6.1.-). Catalysed by nucleoside triphosphate pyrophosphatase: Bcell_3092.
- Cytosine => Uracil. Cytosine + H2O <=> Uracil + Ammonia (R00974, EC 3.5.4.1). Catalysed by cytosine/creatinine deaminase: Bcell_1234, Bcell_1091.
- Cytosine <=> Cytidine. Cytidine + Orthophosphate <=> Cytosine + alpha-D-Ribose 1-phosphate (R02296, EC 2.4.2.2). Catalysed by pyrimidine-nucleoside phosphorylase: Bcell_1791.
- Cytidine => CMP. ATP + Cytidine <=> ADP + CMP (R00513, EC 2.7.1.48). Catalysed by uridine kinase: Bcell_1534.
- CMP => Cytidine. CMP + H2O <=> Cytidine + Orthophosphate (R00511, EC 3.1.3.5, 3.1.3.-). Catalysed by 5'-nucleotidase: Bcell_3429; pyrimidine 5'-nucleotidase: Bcell_1658.
- Cytidine => CMP. UTP + Cytidine <=> UDP + CMP (R00516). Catalysed by uridine kinase: Bcell_1534.
- CMP <=> CDP. ATP + CMP <=> ADP + CDP (R00512, EC 2.7.4.25). Catalysed by CMP/dCMP kinase: Bcell_1849.
- dCMP => dUMP. dCMP + H2O <=> dUMP + Ammonia (R01663, EC 3.5.4.12). Catalysed by dCMP deaminase: Bcell_1576.
- dCMP => Deoxycytidine. dCMP + H2O <=> Deoxycytidine + Orthophosphate (R01664, EC 3.1.3.5, 3.1.3.-). Catalysed by 5'-nucleotidase: Bcell_3429; pyrimidine 5'-nucleotidase: Bcell_1658.
- Deoxycytidine => dCMP. ATP + Deoxycytidine <=> ADP + dCMP (R01666, EC 2.7.1.74). Catalysed by deoxyadenosine/deoxycytidine kinase: Bcell_1938.
- dCMP <=> dCDP. ATP + dCMP <=> ADP + dCDP (R01665, EC 2.7.4.25). Catalysed by CMP/dCMP kinase: Bcell_1849.
- 2'-Deoxy-5-hydroxymethylcytidine-5'-diphosphate => 2'-Deoxy-5-hydroxymethylcytidine-5'-triphosphate. 2'-Deoxy-5-hydroxymethylcytidine-5'-diphosphate + ATP <=> 2'-Deoxy-5-hydroxymethylcytidine-5'-triphosphate + ADP (R00139, EC 2.7.4.6). Catalysed by nucleoside-diphosphate kinase: Bcell_1871.
- Deoxycytidine => Deoxyuridine. Deoxycytidine + H2O <=> Deoxyuridine + Ammonia (R02485, EC 3.5.4.5). Catalysed by cytidine deaminase: Bcell_3934, Bcell_1606.
- Cytidine => CMP. GTP + Cytidine <=> GDP + CMP (R00517, EC 2.7.1.48). Catalysed by uridine kinase: Bcell_1534.
- Cytidine => CMP. dATP + Cytidine <=> dADP + CMP (R01548). Catalysed by uridine kinase: Bcell_1534.
- Cytidine => Uridine. Cytidine + H2O <=> Uridine + Ammonia (R01878, EC 3.5.4.5). Catalysed by cytidine deaminase: Bcell_3934, Bcell_1606.
- Cytidine => CMP. dGTP + Cytidine <=> dGDP + CMP (R02091). Catalysed by uridine kinase: Bcell_1534.
- Cytidine => CMP. dCTP + Cytidine <=> dCDP + CMP (R02371). Catalysed by uridine kinase: Bcell_1534.
- Cytidine => CMP. dUTP + Cytidine <=> dUDP + CMP (R02372). Catalysed by uridine kinase: Bcell_1534.
- CTP => dCTP. CTP + Formate <=> dCTP + CO2 + H2O (R11636, EC 1.1.98.6). Catalysed by ribonucleoside-triphosphate reductase (formate): Bcell_4189.
- 5-Methylcytosine => Thymine. 5-Methylcytosine + H2O <=> Thymine + Ammonia (R01411, EC 3.5.4.1). Catalysed by cytosine/creatinine deaminase: Bcell_1234, Bcell_1091.
- 2',3'-Cyclic UMP => 3'-UMP. 2',3'-Cyclic UMP + H2O <=> 3'-UMP (R03538, EC 3.1.4.16). Catalysed by 2',3'-cyclic-nucleotide 2'-phosphodiesterase: Bcell_2427.
- 2',3'-Cyclic CMP => 3'-CMP. 2',3'-Cyclic CMP + H2O <=> 3'-CMP (R03929, EC 3.1.4.16). Catalysed by 2',3'-cyclic-nucleotide 2'-phosphodiesterase: Bcell_2427.

The pathway described above: Pyrimidine metabolism - Evansella cellulosilytica
KEGG pathway bco00240
Class: Metabolism > Nucleotide metabolism

[Modules complete in this genome]
- Pyrimidine degradation, uracil => beta-alanine, thymine => 3-aminoisobutanoate (M00046)
- Pyrimidine ribonucleotide biosynthesis, UMP => UDP/UTP,CDP/CTP (M00052)
- Deoxyribonucleotide biosynthesis, ADP/GDP/CDP/UDP => dATP/dGTP/dCTP/dUTP (M00053)
